Pathway: Citrate cycle (TCA cycle) - Apis dorsata (giant honeybee)
KEGG pathway adr00020
Organism: Apis dorsata (giant honeybee) (Eukaryotes > Animals > Insects > Hymenoptera)
Genes are placed on KEGG's reference pathway by orthology. The organism may not use every step.
Class: Metabolism > Carbohydrate metabolism

The citrate cycle (TCA cycle, Krebs cycle) is an important aerobic pathway for the final steps of the oxidation of carbohydrates and fatty acids. The cycle starts with acetyl-CoA, the activated form of acetate, derived from glycolysis and pyruvate oxidation for carbohydrates and from beta oxidation of fatty acids. The two-carbon acetyl group in acetyl-CoA is transferred to the four-carbon compound of oxaloacetate to form the six-carbon compound of citrate. In a series of reactions two carbons in citrate are oxidized to CO2 and the reaction pathway supplies NADH for use in the oxidative phosphorylation and other metabolic processes. The pathway also supplies important precursor metabolites including 2-oxoglutarate. At the end of the cycle the remaining four-carbon part is transformed back to oxaloacetate. According to the genome sequence data, many organisms seem to lack genes for the full cycle, but contain genes for specific segments.

## Citrate cycle (TCA cycle, Krebs cycle) (module M00009, complete in this genome)
(1) Acetyl-CoA + Oxaloacetate <=> Citrate. Citrate + CoA <=> Acetyl-CoA + H2O + Oxaloacetate (R00351, EC 2.3.3.1). Catalysed by citrate synthase: 102673317, kdn (102674782).
(2) Citrate <=> Isocitrate. Citrate <=> cis-Aconitate + H2O (R01325, EC 4.2.1.3). Catalysed by aconitate hydratase: 102671693, 102672406. Then: Isocitrate <=> cis-Aconitate + H2O (R01900, EC 4.2.1.3). Catalysed by aconitate hydratase: 102671693, 102672406. Alternatively: Citrate <=> Isocitrate (R01324, EC 4.2.1.3). Catalysed by aconitate hydratase: 102671693, 102672406.
(3) Isocitrate => 2-Oxoglutarate. Isocitrate + NADP+ <=> Oxalosuccinate + NADPH + H+ (R01899, EC 1.1.1.42). Catalysed by isocitrate dehydrogenase: Idh (102680769). Then: Oxalosuccinate <=> 2-Oxoglutarate + CO2 (R00268, EC 1.1.1.42). Catalysed by isocitrate dehydrogenase: Idh. Alternatively: Isocitrate + NADP+ <=> 2-Oxoglutarate + CO2 + NADPH + H+ (R00267, EC 1.1.1.42). Catalysed by isocitrate dehydrogenase: Idh. Alternatively: Isocitrate + NAD+ <=> 2-Oxoglutarate + CO2 + NADH + H+ (R00709, EC 1.1.1.41). Catalysed by isocitrate dehydrogenase (NAD+): Idh3a (102674988), Idh3b (102680960), Idh3g (102677738).
(4) 2-Oxoglutarate + Enzyme N6-(lipoyl)lysine => [Dihydrolipoyllysine-residue succinyltransferase] S-succinyldihydrolipoyllysine. 2-Oxoglutarate + Thiamin diphosphate <=> 3-Carboxy-1-hydroxypropyl-ThPP + CO2 (R00621, EC 1.2.4.2). Catalysed by 2-oxoglutarate dehydrogenase E1 component: 102677914, Nc73EF (102673749). Then: 3-Carboxy-1-hydroxypropyl-ThPP + Enzyme N6-(lipoyl)lysine <=> [Dihydrolipoyllysine-residue succinyltransferase] S-succinyldihydrolipoyllysine + Thiamin diphosphate (R03316, EC 1.2.4.2). Catalysed by 2-oxoglutarate dehydrogenase E1 component: 102677914, Nc73EF. Alternatively: 2-Oxoglutarate + Enzyme N6-(lipoyl)lysine <=> [Dihydrolipoyllysine-residue succinyltransferase] S-succinyldihydrolipoyllysine + CO2 (R01700, EC 1.2.4.2). Catalysed by 2-oxoglutarate dehydrogenase E1 component: 102677914, Nc73EF.
(5) [Dihydrolipoyllysine-residue succinyltransferase] S-succinyldihydrolipoyllysine <=> Succinyl-CoA + Enzyme N6-(dihydrolipoyl)lysine. Succinyl-CoA + Enzyme N6-(dihydrolipoyl)lysine <=> CoA + [Dihydrolipoyllysine-residue succinyltransferase] S-succinyldihydrolipoyllysine (R02570, EC 2.3.1.61). Catalysed by 2-oxoglutarate dehydrogenase E2 component (dihydrolipoamide succinyltransferase): 102678138.
(6) Enzyme N6-(dihydrolipoyl)lysine <=> Enzyme N6-(lipoyl)lysine. Enzyme N6-(dihydrolipoyl)lysine + NAD+ <=> Enzyme N6-(lipoyl)lysine + NADH + H+ (R07618, EC 1.8.1.4). Catalysed by dihydrolipoyl dehydrogenase: 102681062, 102681718.
(7) Succinyl-CoA <=> Succinate. GTP + Succinate + CoA <=> GDP + Orthophosphate + Succinyl-CoA (R00432, EC 6.2.1.4). Catalysed by succinyl-CoA synthetase alpha subunit: Scsalpha1 (102676394); succinyl-CoA synthetase beta subunit: ScsbetaA (102681142). Alternatively: ITP + Succinate + CoA <=> IDP + Orthophosphate + Succinyl-CoA (R00727, EC 6.2.1.4). Catalysed by succinyl-CoA synthetase alpha subunit: Scsalpha1; succinyl-CoA synthetase beta subunit: ScsbetaA.
(8) Succinate <=> Fumarate. Quinone + Succinate <=> Hydroquinone + Fumarate (R02164, EC 1.3.5.1). Catalysed by succinate dehydrogenase (ubiquinone) flavoprotein subunit: 102675810, SdhA (102681493); succinate dehydrogenase (ubiquinone) iron-sulfur subunit: SdhB (102680805), 102677101; succinate dehydrogenase (ubiquinone) cytochrome b560 subunit: 102678979; succinate dehydrogenase (ubiquinone) membrane anchor subunit: SdhD (102671237).
(9) Fumarate <=> (S)-Malate. (S)-Malate <=> Fumarate + H2O (R01082, EC 4.2.1.2). Catalysed by fumarate hydratase, class II: 102677532.
(10) (S)-Malate <=> Oxaloacetate. (S)-Malate + NAD+ <=> Oxaloacetate + NADH + H+ (R00342, EC 1.1.1.37). Catalysed by malate dehydrogenase: 102672069, Mdh1 (102675146); malate dehydrogenase: 102674966, Mdh2 (102674581), 102681885.

## Pyruvate oxidation, pyruvate => acetyl-CoA (module M00307, complete in this genome)
(1) Pyruvate + Thiamin diphosphate => 2-(alpha-Hydroxyethyl)thiamine diphosphate. Pyruvate + Thiamin diphosphate <=> 2-(alpha-Hydroxyethyl)thiamine diphosphate + CO2 (R00014, EC 1.2.4.1). Catalysed by pyruvate dehydrogenase E1 component subunit alpha: 102674952, 102672298; pyruvate dehydrogenase E1 component subunit beta: Pdhb (102674287), 102672551.
(2) 2-(alpha-Hydroxyethyl)thiamine diphosphate + Enzyme N6-(lipoyl)lysine <=> [Dihydrolipoyllysine-residue acetyltransferase] S-acetyldihydrolipoyllysine + Thiamin diphosphate (R03270, EC 1.2.4.1). Catalysed by pyruvate dehydrogenase E1 component subunit alpha: 102674952, 102672298; pyruvate dehydrogenase E1 component subunit beta: Pdhb, 102672551.
(3) [Dihydrolipoyllysine-residue acetyltransferase] S-acetyldihydrolipoyllysine <=> Acetyl-CoA + Enzyme N6-(dihydrolipoyl)lysine. Acetyl-CoA + Enzyme N6-(dihydrolipoyl)lysine <=> CoA + [Dihydrolipoyllysine-residue acetyltransferase] S-acetyldihydrolipoyllysine (R02569, EC 2.3.1.12). Catalysed by pyruvate dehydrogenase E2 component (dihydrolipoyllysine-residue acetyltransferase): 102678065, muc (102676597).
* Alternative to steps 1-3: Pyruvate => Acetyl-CoA. Pyruvate + CoA + NAD+ <=> Acetyl-CoA + CO2 + NADH + H+ (R00209, EC 1.2.1.104). Catalysed by pyruvate dehydrogenase E1 component subunit alpha: 102674952, 102672298; pyruvate dehydrogenase E1 component subunit beta: Pdhb, 102672551; dihydrolipoyl dehydrogenase: 102681062, 102681718; pyruvate dehydrogenase E2 component (dihydrolipoyllysine-residue acetyltransferase): 102678065, muc.
(4) Enzyme N6-(dihydrolipoyl)lysine <=> Enzyme N6-(lipoyl)lysine. Reaction R07618 (102681062, 102681718), as in step 6 of module M00009.

## Further reactions
* Acetyl-CoA + Oxaloacetate <=> Citrate. ATP + Citrate + CoA <=> ADP + Orthophosphate + Acetyl-CoA + Oxaloacetate (R00352, EC 2.3.3.8). Catalysed by ATP citrate (pro-S)-lyase: ATPCL (102681904).
* Oxaloacetate => Phosphoenolpyruvate. GTP + Oxaloacetate <=> GDP + Phosphoenolpyruvate + CO2 (R00431, EC 4.1.1.32). Catalysed by phosphoenolpyruvate carboxykinase (GTP): 102675304.
* Oxaloacetate => Phosphoenolpyruvate. ITP + Oxaloacetate <=> IDP + Phosphoenolpyruvate + CO2 (R00726, EC 4.1.1.32). Catalysed by phosphoenolpyruvate carboxykinase (GTP): 102675304.
* Pyruvate => Oxaloacetate. ATP + Pyruvate + HCO3- <=> ADP + Orthophosphate + Oxaloacetate (R00344, EC 6.4.1.1). Catalysed by pyruvate carboxylase: PCB (102680342).

## Compounds on the reference map, across all species
Pyruvate; Acetyl-CoA; 2-Oxoglutarate; Oxaloacetate; Succinate; Thiamin diphosphate; Phosphoenolpyruvate; Succinyl-CoA; Fumarate; (S)-Malate; Citrate; Isocitrate; cis-Aconitate; 2-(alpha-Hydroxyethyl)thiamine diphosphate; Oxalosuccinate; 3-Carboxy-1-hydroxypropyl-ThPP; Enzyme N6-(lipoyl)lysine; Enzyme N6-(dihydrolipoyl)lysine; [Dihydrolipoyllysine-residue succinyltransferase] S-succinyldihydrolipoyllysine; [Dihydrolipoyllysine-residue acetyltransferase] S-acetyldihydrolipoyllysine

## Modules complete in this genome
* Citrate cycle, first carbon oxidation, oxaloacetate => 2-oxoglutarate (M00010)
* Citrate cycle, second carbon oxidation, 2-oxoglutarate => oxaloacetate (M00011)
* Gluconeogenesis, oxaloacetate => fructose-6P (M00003)
* Citrate cycle (TCA cycle, Krebs cycle) (M00009)
* Pyruvate oxidation, pyruvate => acetyl-CoA (M00307)

## Related pathways
* Glycolysis / Gluconeogenesis; Ascorbate and aldarate metabolism; Fatty acid biosynthesis; Fatty acid elongation; Fatty acid degradation; Oxidative phosphorylation; Arginine biosynthesis; Alanine, aspartate and glutamate metabolism; Valine, leucine and isoleucine degradation; Tyrosine metabolism; D-Amino acid metabolism; Glyoxylate and dicarboxylate metabolism
